D-alanine biosynthesis in Bradyrhizobium cajani

Class: Amino-acid biosynthesis. Proteins placed by automatic annotation (unreviewed entries).

Sub-pathway: D-alanine from L-alanine
Step 1 of 1: alanine racemase (EC 5.1.1.1). Genes: alr (GPL20_24310, A0A844TAL1)
  L-alanine = D-alanine [RHEA:20249]
